Organism: Mus musculus (translated from human by orthology)

Regulation collected from pathway and interaction resources:
- Mark3 (MAP/microtubule affinity-regulating kinase 3) acts on [this gene product] [HPRD, PhosphoPoint, SPIKE; PMID 16169070]

Target: Ankrd7
Identifier: A0A0R4J1L1